EMBL GEMs Flagellimonas eckloniae DOKDO 007: Phosphate and sulfur
Organism: Flagellimonas eckloniae DOKDO 007
6 reactions and 1 gene.
The model file names no subsystems; reactions are grouped by the subsystem or pathway that their identifiers have in BiGG, VMH, KEGG or MetaCyc, so a group may be only a fragment of its pathway.

1. FMN dependent monooxygenase  ethanesulfonate
   O2 + Ethanesulfonate + Flavin mononucleotide reduced → Acetaldehyde + FMN + H+ + H2O + Sulfite  (cytosol)
   Genes: WP_055396553.1

2. FmnRD dependent monooxygenase  methanesulfonate
   Methanesulfonate + O2 + Flavin mononucleotide reduced → Formaldehyde + FMN + H+ + H2O + Sulfite  (cytosol)
   Genes: WP_055396553.1

3. FMN dependent monooxygenase  butanesulfonate
   O2 + Butanesulfonate + Flavin mononucleotide reduced → Butanal + FMN + H+ + H2O + Sulfite  (cytosol)
   Genes: WP_055396553.1

4. FMN dependent monooxygenase  taurine
   O2 + Taurine + Flavin mononucleotide reduced → FMN + H+ + H2O + Sulfite + Aminoacetaldehyde  (cytosol)
   Genes: WP_055396553.1

5. FMN dependent monooxygenase  sulfoacetate
   O2 + Flavin mononucleotide reduced + Sulfoacetate → FMN + Glyoxylate + H+ + H2O + Sulfite  (cytosol)
   Genes: WP_055396553.1

6. FMN dependent monooxygenase  isethionate
   O2 + Flavin mononucleotide reduced + Isethionate → FMN + Glycolaldehyde + H+ + H2O + Sulfite  (cytosol)
   Genes: WP_055396553.1